Organism: Solanum lycopersicum
Source: MapMan bin assignment (MapMan store resource 539)

Genes assigned to this bin (1):
- LOC101267752 (ADP-ribosylation factor GTPase-activating protein AGD12)

MapMan bin: Vesicle trafficking > retrograde trafficking > Coat protein I (COPI) coatomer machinery > coat protein recruiting > ARF-GTPase activation > class III ARF-GAP protein
Identifier: 22.2.1.2.3.3
Parent bin: Vesicle trafficking > retrograde trafficking > Coat protein I (COPI) coatomer machinery > coat protein recruiting > ARF-GTPase activation
